Valine, leucine and isoleucine degradation - Panicum virgatum (switchgrass)
KEGG pathway pvir00280
Organism: Panicum virgatum (switchgrass) (Eukaryotes > Plants > Monocots > Grass family)
Derived from the reference map by orthology, which does not show that the pathway is active here.
Class: Metabolism > Amino acid metabolism

[Leucine degradation, leucine => acetoacetate + acetyl-CoA (module M00036, complete in this genome)]
1. L-Leucine <=> 4-Methyl-2-oxopentanoate. L-Leucine + 2-Oxoglutarate <=> 4-Methyl-2-oxopentanoate + L-Glutamate (R01090, EC 2.6.1.42). Catalysed by branched-chain amino acid aminotransferase: 120641412, 120646774, 120647627, 120651185, 120651771, 120680697, 120688481, 120689765, 120690563, 120693904.
2. 4-Methyl-2-oxopentanoate + Enzyme N6-(lipoyl)lysine => [Dihydrolipoyllysine-residue (2-methylpropanoyl)transferase] S-(3-methylbutanoyl)dihydrolipoyllysine. 4-Methyl-2-oxopentanoate + Thiamin diphosphate <=> 3-Methyl-1-hydroxybutyl-ThPP + CO2 (R07601, EC 1.2.4.4). Catalysed by 2-oxoisovalerate dehydrogenase E1 component subunit alpha: 120663759, 120696886; 2-oxoisovalerate dehydrogenase E1 component subunit beta: 120659436, 120663023. Then: 3-Methyl-1-hydroxybutyl-ThPP + Enzyme N6-(lipoyl)lysine <=> [Dihydrolipoyllysine-residue (2-methylpropanoyl)transferase] S-(3-methylbutanoyl)dihydrolipoyllysine + Thiamin diphosphate (R07602, EC 1.2.4.4). Catalysed by 2-oxoisovalerate dehydrogenase E1 component subunit alpha: 120663759, 120696886; 2-oxoisovalerate dehydrogenase E1 component subunit beta: 120659436, 120663023.
3. [Dihydrolipoyllysine-residue (2-methylpropanoyl)transferase] S-(3-methylbutanoyl)dihydrolipoyllysine => 3-Methylbutanoyl-CoA + Enzyme N6-(dihydrolipoyl)lysine. 3-Methylbutanoyl-CoA + Enzyme N6-(dihydrolipoyl)lysine <=> CoA + [Dihydrolipoyllysine-residue (2-methylpropanoyl)transferase] S-(3-methylbutanoyl)dihydrolipoyllysine (R04097, EC 2.3.1.168). Catalysed by 2-oxoisovalerate dehydrogenase E2 component (dihydrolipoyl transacylase): 120673405, 120706735.
4. Enzyme N6-(dihydrolipoyl)lysine => Enzyme N6-(lipoyl)lysine. Enzyme N6-(dihydrolipoyl)lysine + NAD+ <=> Enzyme N6-(lipoyl)lysine + NADH + H+ (R07618, EC 1.8.1.4). Catalysed by dihydrolipoyl dehydrogenase: 120667258, 120667284, 120673181, 120674237, 120697498, 120697513, 120706801, 120706830.
5. From the product of step 3: 3-Methylbutanoyl-CoA => 3-Methylcrotonyl-CoA. 3-Methylbutanoyl-CoA + FAD <=> 3-Methylcrotonyl-CoA + FADH2 (R04095, EC 1.3.8.4, 1.3.8.7). Catalysed by acyl-CoA dehydrogenase: 120662163, 120694837; isovaleryl-CoA dehydrogenase: 120664126, 120697321.
6. 3-Methylcrotonyl-CoA => 3-Methylglutaconyl-CoA. ATP + 3-Methylcrotonyl-CoA + HCO3- <=> ADP + Orthophosphate + 3-Methylglutaconyl-CoA (R04138, EC 6.4.1.4). Catalysed by 3-methylcrotonyl-CoA carboxylase alpha subunit: 120666874, 120700064; 3-methylcrotonyl-CoA carboxylase beta subunit: 120678848, 120712373.
7. 3-Methylglutaconyl-CoA <=> (S)-3-Hydroxy-3-methylglutaryl-CoA. (S)-3-Hydroxy-3-methylglutaryl-CoA <=> 3-Methylglutaconyl-CoA + H2O (R02085, EC 4.2.1.18). Catalysed by methylglutaconyl-CoA hydratase: 120656670, 120711377.
8. (S)-3-Hydroxy-3-methylglutaryl-CoA => Acetoacetate. (S)-3-Hydroxy-3-methylglutaryl-CoA <=> Acetyl-CoA + Acetoacetate (R01360, EC 4.1.3.4). Catalysed by hydroxymethylglutaryl-CoA lyase: 120643495, 120663498, 120673945, 120685503, 120696643, 120706487.

[Further reactions]
  3-Methyl-2-oxobutanoic acid + Thiamin diphosphate => 2-Methyl-1-hydroxypropyl-ThPP. 3-Methyl-2-oxobutanoic acid + Thiamin diphosphate <=> 2-Methyl-1-hydroxypropyl-ThPP + CO2 (R07599, EC 1.2.4.4). Catalysed by 2-oxoisovalerate dehydrogenase E1 component subunit alpha: 120663759, 120696886; 2-oxoisovalerate dehydrogenase E1 component subunit beta: 120659436, 120663023.
  2-Methyl-1-hydroxypropyl-ThPP + Enzyme N6-(lipoyl)lysine <=> [Dihydrolipoyllysine-residue (2-methylpropanoyl)transferase] S-(2-methylpropanoyl)dihydrolipoyllysine + Thiamin diphosphate (R07600, EC 1.2.4.4). Catalysed by 2-oxoisovalerate dehydrogenase E1 component subunit alpha: 120663759, 120696886; 2-oxoisovalerate dehydrogenase E1 component subunit beta: 120659436, 120663023.
  (S)-3-Methyl-2-oxopentanoic acid + Thiamin diphosphate => 2-Methyl-1-hydroxybutyl-ThPP. (S)-3-Methyl-2-oxopentanoic acid + Thiamin diphosphate <=> 2-Methyl-1-hydroxybutyl-ThPP + CO2 (R07603, EC 1.2.4.4). Catalysed by 2-oxoisovalerate dehydrogenase E1 component subunit alpha: 120663759, 120696886; 2-oxoisovalerate dehydrogenase E1 component subunit beta: 120659436, 120663023.
  Enzyme N6-(lipoyl)lysine + 2-Methyl-1-hydroxybutyl-ThPP => [Dihydrolipoyllysine-residue (2-methylpropanoyl)transferase] S-(2-methylbutanoyl)dihydrolipoyllysine + Thiamin diphosphate. 2-Methyl-1-hydroxybutyl-ThPP + Enzyme N6-(lipoyl)lysine <=> [Dihydrolipoyllysine-residue (2-methylpropanoyl)transferase] S-(2-methylbutanoyl)dihydrolipoyllysine + Thiamin diphosphate (R07604, EC 1.2.4.4). Catalysed by 2-oxoisovalerate dehydrogenase E1 component subunit alpha: 120663759, 120696886; 2-oxoisovalerate dehydrogenase E1 component subunit beta: 120659436, 120663023.
  [Dihydrolipoyllysine-residue (2-methylpropanoyl)transferase] S-(2-methylbutanoyl)dihydrolipoyllysine => (S)-2-Methylbutanoyl-CoA + Enzyme N6-(dihydrolipoyl)lysine. (S)-2-Methylbutanoyl-CoA + Enzyme N6-(dihydrolipoyl)lysine <=> CoA + [Dihydrolipoyllysine-residue (2-methylpropanoyl)transferase] S-(2-methylbutanoyl)dihydrolipoyllysine (R03174, EC 2.3.1.168). Catalysed by 2-oxoisovalerate dehydrogenase E2 component (dihydrolipoyl transacylase): 120673405, 120706735.
  (S)-2-Methylbutanoyl-CoA => 2-Methylbut-2-enoyl-CoA. (S)-2-Methylbutanoyl-CoA + Acceptor <=> 2-Methylbut-2-enoyl-CoA + Reduced acceptor (R03172, EC 1.3.8.7). Catalysed by acyl-CoA dehydrogenase: 120662163, 120694837.
  2-Methylbut-2-enoyl-CoA => (2S,3S)-3-Hydroxy-2-methylbutanoyl-CoA. (2S,3S)-3-Hydroxy-2-methylbutanoyl-CoA <=> 2-Methylbut-2-enoyl-CoA + H2O (R04204, EC 4.2.1.17). Catalysed by enoyl-CoA hydratase: 120652596, 120687554.
  2-Methylacetoacetyl-CoA => Propanoyl-CoA + Acetyl-CoA. Propanoyl-CoA + Acetyl-CoA <=> CoA + 2-Methylacetoacetyl-CoA (R00927, EC 2.3.1.16). Catalysed by acetyl-CoA acyltransferase 1: 120646600, 120650871, 120657619, 120691124.
  Acetyl-CoA <=> Acetoacetyl-CoA. 2 Acetyl-CoA <=> CoA + Acetoacetyl-CoA (R00238, EC 2.3.1.16, 2.3.1.9). Catalysed by acetyl-CoA C-acetyltransferase: 120663769, 120677008, 120696895, 120706239; acetyl-CoA acyltransferase 1: 120646600, 120650871, 120657619, 120691124.
  Acetyl-CoA + Acetoacetyl-CoA => (S)-3-Hydroxy-3-methylglutaryl-CoA. (S)-3-Hydroxy-3-methylglutaryl-CoA + CoA <=> Acetyl-CoA + H2O + Acetoacetyl-CoA (R01978, EC 2.3.3.10). Catalysed by hydroxymethylglutaryl-CoA synthase: 120647541, 120661288, 120684661, 120690820.
  [Dihydrolipoyllysine-residue (2-methylpropanoyl)transferase] S-(2-methylpropanoyl)dihydrolipoyllysine => 2-Methylpropanoyl-CoA + Enzyme N6-(dihydrolipoyl)lysine. 2-Methylpropanoyl-CoA + Enzyme N6-(dihydrolipoyl)lysine <=> CoA + [Dihydrolipoyllysine-residue (2-methylpropanoyl)transferase] S-(2-methylpropanoyl)dihydrolipoyllysine (R02662, EC 2.3.1.168). Catalysed by 2-oxoisovalerate dehydrogenase E2 component (dihydrolipoyl transacylase): 120673405, 120706735.
  2-Methylpropanoyl-CoA => 2-Methylprop-2-enoyl-CoA. 2-Methylpropanoyl-CoA + Acceptor <=> 2-Methylprop-2-enoyl-CoA + Reduced acceptor (R02661, EC 1.3.8.7). Catalysed by acyl-CoA dehydrogenase: 120662163, 120694837.
  2-Methylprop-2-enoyl-CoA => (S)-3-Hydroxyisobutyryl-CoA. 2-Methylprop-2-enoyl-CoA + H2O <=> (S)-3-Hydroxyisobutyryl-CoA (R04224, EC 4.2.1.17). Catalysed by enoyl-CoA hydratase: 120652596, 120687554.
  (S)-3-Hydroxyisobutyryl-CoA => (S)-3-Hydroxyisobutyrate. (S)-3-Hydroxyisobutyryl-CoA + H2O <=> CoA + (S)-3-Hydroxyisobutyrate (R05064, EC 3.1.2.4). Catalysed by 3-hydroxyisobutyryl-CoA hydrolase: 120644816, 120644972, 120651589, 120651739, 120671034, 120688103, 120691074, 120703808, 120708059.
  (S)-3-Hydroxyisobutyrate <=> (S)-Methylmalonate semialdehyde. (S)-3-Hydroxyisobutyrate + NAD+ <=> (S)-Methylmalonate semialdehyde + NADH + H+ (R05066, EC 1.1.1.31). Catalysed by 3-hydroxyisobutyrate dehydrogenase: 120676940, 120707994; 3-hydroxyisobutyrate/3-hydroxypropionate dehydrogenase: 120668435, 120704217.
  (S)-Methylmalonate semialdehyde => Methylmalonate. (S)-Methylmalonate semialdehyde + NAD+ + H2O <=> Methylmalonate + NADH + H+ (R03869, EC 1.2.1.3). Catalysed by aldehyde dehydrogenase (NAD+): 120640655, 120641383, 120643849, 120656625, 120657119, 120669652, 120682871, 120685688, 120696860, 120703420, 120710971; aldehyde dehydrogenase family 7 member A1: 120660777, 120679927.
  Methylmalonate => (R)-Methylmalonyl-CoA. Methylmalonate + CoA + ATP <=> (R)-Methylmalonyl-CoA + AMP + Diphosphate (R03383, EC 6.2.1.-). Catalysed by malonyl-CoA/methylmalonyl-CoA synthetase: 120673087, 120708126.
  3-Methylcrotonyl-CoA <=> 3-Hydroxyisovaleryl-CoA. 3-Hydroxyisovaleryl-CoA <=> 3-Methylcrotonyl-CoA + H2O (R04137, EC 4.2.1.17). Catalysed by enoyl-CoA hydratase: 120652596, 120687554.
  L-Valine <=> 3-Methyl-2-oxobutanoic acid. L-Valine + 2-Oxoglutarate <=> 3-Methyl-2-oxobutanoic acid + L-Glutamate (R01214, EC 2.6.1.42). Catalysed by branched-chain amino acid aminotransferase: 120641412, 120646774, 120647627, 120651185, 120651771, 120680697, 120688481, 120689765, 120690563, 120693904.
  (R)-3-Amino-2-methylpropanoate <=> 2-Methyl-3-oxopropanoate. (R)-3-Amino-2-methylpropanoate + Pyruvate <=> 2-Methyl-3-oxopropanoate + L-Alanine (R02050, EC 2.6.1.40). Catalysed by alanine-glyoxylate transaminase / (R)-3-amino-2-methylpropionate-pyruvate transaminase: 120647153, 120652427, 120665169, 120692741, 120692838, 120698374.
  2-Methyl-3-oxopropanoate => Propanoyl-CoA. 2-Methyl-3-oxopropanoate + CoA + NAD+ <=> Propanoyl-CoA + CO2 + NADH + H+ (R00922, EC 1.2.1.27). Catalysed by malonate-semialdehyde dehydrogenase (acetylating) / methylmalonate-semialdehyde dehydrogenase: 120659591, 120664742.
  L-Isoleucine <=> (S)-3-Methyl-2-oxopentanoic acid. L-Isoleucine + 2-Oxoglutarate <=> (S)-3-Methyl-2-oxopentanoic acid + L-Glutamate (R02199, EC 2.6.1.42). Catalysed by branched-chain amino acid aminotransferase: 120641412, 120646774, 120647627, 120651185, 120651771, 120680697, 120688481, 120689765, 120690563, 120693904.

[Compounds on the reference map, across all species]
Acetyl-CoA; Thiamin diphosphate; Succinyl-CoA; Propanoyl-CoA; L-Leucine; 3-Methyl-2-oxobutanoic acid; Acetoacetate; L-Valine; 4-Methyl-2-oxopentanoate; Acetoacetyl-CoA; 2-Methyl-3-oxopropanoate; (S)-3-Hydroxy-3-methylglutaryl-CoA; L-Isoleucine; 2-Methylpropanoyl-CoA; (S)-3-Methyl-2-oxopentanoic acid; (S)-Methylmalonyl-CoA; (R)-3-Amino-2-methylpropanoate; (R)-Methylmalonyl-CoA; Methylmalonate; 3-Methylbutanoyl-CoA; 3-Methylcrotonyl-CoA; 3-Methylglutaconyl-CoA; L-3-Aminoisobutanoate; 2-Methylacetoacetyl-CoA; 2-Methylbut-2-enoyl-CoA; 2-Methylprop-2-enoyl-CoA; (2S,3S)-3-Hydroxy-2-methylbutanoyl-CoA; Branched chain fatty acid; 3-Hydroxyisovaleryl-CoA; (S)-3-Hydroxyisobutyryl-CoA; (S)-3-Hydroxyisobutyrate; (S)-Methylmalonate semialdehyde; Enzyme N6-(lipoyl)lysine; Enzyme N6-(dihydrolipoyl)lysine; 3-Methyl-1-hydroxybutyl-ThPP; [Dihydrolipoyllysine-residue (2-methylpropanoyl)transferase] S-(3-methylbutanoyl)dihydrolipoyllysine; 2-Methyl-1-hydroxypropyl-ThPP; [Dihydrolipoyllysine-residue (2-methylpropanoyl)transferase] S-(2-methylpropanoyl)dihydrolipoyllysine; 2-Methyl-1-hydroxybutyl-ThPP; [Dihydrolipoyllysine-residue (2-methylpropanoyl)transferase] S-(2-methylbutanoyl)dihydrolipoyllysine; (S)-2-Methylbutanoyl-CoA; 3-Hydroxyisovalerate

[Modules complete in this genome]
  Leucine degradation, leucine => acetoacetate + acetyl-CoA (M00036)

[Related pathways]
  Citrate cycle (TCA cycle); Pyrimidine metabolism; Valine, leucine and isoleucine biosynthesis; Propanoate metabolism; Terpenoid backbone biosynthesis
